EMBL GEMs Paenibacillus pinihumi DSM 23905 JCM 16419: Purine metabolism
Organism: Paenibacillus pinihumi DSM 23905 JCM 16419
3 reactions and 3 genes.
The model file names no subsystems; reactions are grouped by the subsystem or pathway that their identifiers have in BiGG, VMH, KEGG or MetaCyc, so a group may be only a fragment of its pathway.

reaction | equation | compartment | EC | gene rule | PMID
Allantoin transport in via proton symport | Allantoin [extracellular space] + H+ [extracellular space] <-> Allantoin [cytosol] + H+ [cytosol] | several | - | - | -
Gnnuc | Guanosine + H2O -> Guanine + D-Ribose | cytosol | 3.2.2.8 | WP_028560101.1 | -
Nucleoside diphosphate kinase  ATPIDP | ATP + IDP -> ADP + ITP | cytosol | 2.7.4.6 | WP_028560640.1 or WP_028561291.1 | -

Genes: WP_028560101.1, WP_028560640.1, WP_028561291.1